Organism: Medicago truncatula
Source: MapMan bin assignment (PLAZA 5.0)

Geranyl synthase complex (2):
Medtr5g019460, Medtr8g078070

Farnesyl synthase (1):
Medtr2g027300

Synthase (2):
Medtr5g019460, Medtr8g078070

MapMan bin: Secondary metabolism > terpenoids > isoprenyl diphosphate biosynthesis
Identifier: 9.1.3
Parent bin: Secondary metabolism > terpenoids
Child terms with annotated genes: Secondary metabolism > terpenoids > isoprenyl diphosphate biosynthesis > geranyl diphosphate synthase complex (2); Secondary metabolism > terpenoids > isoprenyl diphosphate biosynthesis > farnesyl diphosphate synthase (1); Secondary metabolism > terpenoids > isoprenyl diphosphate biosynthesis > isoprenyl diphosphate synthase (IDS) (2)
